EMBL GEMs Paenisporosarcina indica PN2: Alternate Carbon Metabolism
Organism: Paenisporosarcina indica PN2
75 reactions and 56 genes.
The model file names no subsystems; reactions are grouped by the subsystem or pathway that their identifiers have in BiGG, VMH, KEGG or MetaCyc, so a group may be only a fragment of its pathway.

- (S)-Propane-1,2-diol [extracellular space] ⇌ (S)-Propane-1,2-diol [cytosol]. S-Propane-1,2-diol facilitated transport, no gene assigned.
- H+ + L-Lactaldehyde + NADH ⇌ (S)-Propane-1,2-diol + NAD+ in the cytosol. Lacaldehyde reductase (S-propane-1,2-diol forming) (EC 1.1.1.77), encoded by WP_075618856.1.
- H+ + NADH + 2-Dehydro-D-gluconate → D-Gluconate + NAD+ in the cytosol. 2-dehydro-D-gluconate reductase (NADH), encoded by WP_075618906.1.
- H+ + NADPH + 2-Dehydro-D-gluconate → D-Gluconate + NADP+ in the cytosol. 2-dehydro-D-gluconate reductase (NADPH) (EC 1.1.1.215), encoded by WP_075618906.1.
- H2O + 2-Hydroxyhepta-2-4-dienedioate → 2,4-Dihydroxyhept-2-enedioate in the cytosol. 2hh24dd hydratase, encoded by WP_075618259.1.
- 2,4-Dihydroxyhept-2-enedioate → Pyruvate + Succinic semialdehyde in the cytosol. 2,4-dihydroxyhept-2-ene-1,7-dioic acid aldolase (EC 4.1.2.52), no gene assigned.
- D-Glyceraldehyde + H+ + NADH ⇌ Glycerol + NAD+ in the cytosol. Alcohol dehydrogenase (glycerol) (EC 1.1.1.72), encoded by WP_075618856.1.
- ATP + Glycerol → ADP + Glycerol 3-phosphate + H+ in the cytosol. Glycerol kinase (EC 2.7.1.30), encoded by WP_075617599.1.
- Glycerol 3-phosphate + H2O → Glycerol + Phosphate in the cytosol. Glycerol-3-phosphatase (EC 3.1.3.21), encoded by WP_075617927.1.
- NAD+ + Butanol ⇌ Butanal + H+ + NADH in the cytosol. Alcohol dehydrogenase (butanol) (EC 1.1.1, 1.1.1.-), encoded by WP_075618856.1.
- Butanal + H2O + NAD+ → Butyrate (n-C4:0) + 2 H+ + NADH in the cytosol. Aldehyde dehydrogenase (butanal, NAD), encoded by WP_075617829.1.
- Acetyl-CoA + Butyrate (n-C4:0) → Acetate + Butanoyl-CoA in the cytosol. Acetyl-CoA:butyrate-CoA transferase (EC 2.8.3.8), encoded by WP_075618845.1 and WP_075618846.1.
- H2O + NADP+ + Propanal → 2 H+ + NADPH + Propionate (n-C3:0) in the cytosol. Aldehyde dehydrogenase (propanal, NADP), encoded by WP_075619573.1.
- ADP + Propanoyl phosphate ⇌ ATP + Propionate (n-C3:0) in the cytosol. Propionate kinase (EC 2.7.2.15), no gene assigned.
- Allantoate + 2 H+ + 2 H2O → CO2 + 2 Ammonium + (-)-Ureidoglycolate in the cytosol. Allantoate amidohydrolase (EC 3.5.3.9), encoded by WP_075617222.1.
- N-Acetyl-D-mannosamine + ATP → N-Acetyl-D-mannosamine 6-phosphate + ADP + H+ in the cytosol. N-acetyl-D-mannosamine kinase (EC 2.7.1.60), encoded by WP_075619850.1.
- N-Acetyl-D-mannosamine 6-phosphate ⇌ N-Acetyl-D-glucosamine 6-phosphate in the cytosol. N-acetylmannosamine 6-phosphate epimerase (EC 5.1.3.9), no gene assigned.
- N-Acetyl-D-glucosamine 6-phosphate + H2O → Acetate + D-Glucosamine 6-phosphate in the cytosol. N-acetylglucosamine-6-phosphate deacetylase (EC 3.5.1.25), encoded by WP_084544137.1.
- D Arabinose ⇌ D-Ribulose in the cytosol. L-fucose isomerase (EC 5.3.1.3), encoded by WP_075617595.1.
- L-Arginine + H2O → L-Citrulline + Ammonium in the cytosol. Arginine deiminase (EC 3.5.3.6), encoded by WP_075617223.1.
- H2O + Cyclic diguanosine monophosphate → H+ + 5-Phosphoguanylyl(3->5)guanosine in the cytosol. 3,5-cyclic-nucleotide phosphodiesterase, encoded by WP_075618387.1 or WP_075619303.1 or WP_075619641.1 or WP_075619879.1 or WP_084544054.1 or WP_084544066.1.
- 2-Dehydro-3-deoxy-D-gluconate + ATP → 2-Dehydro-3-deoxy-D-gluconate 6-phosphate + ADP + H+ in the cytosol. 2-dehydro-3-deoxygluconokinase (EC 2.7.1.45), encoded by WP_075618829.1.
- ATP + Deoxyribose → 2-Deoxy-D-ribose 5-phosphate + ADP + H+ in the cytosol. Deoxyribokinase (EC 2.7.1.15), encoded by WP_075618263.1.
- 2-Deoxy-D-ribose 5-phosphate → Acetaldehyde + Glyceraldehyde 3-phosphate in the cytosol. Deoxyribose-phosphate aldolase (EC 4.1.2.4), encoded by WP_075618126.1.
- Acetaldehyde + H2O + NAD+ → Acetate + 2 H+ + NADH in the cytosol. Aldehyde dehydrogenase (acetaldehyde, NAD) (EC 1.2.1.5), encoded by WP_075617829.1 or WP_075618489.1 or WP_075619573.1.
- Acetaldehyde + H2O + NADP+ → Acetate + 2 H+ + NADPH in the cytosol. Aldehyde dehydrogenase (acetaldehyde, NADP) (EC 1.2.1.5), encoded by WP_075617829.1 or WP_075619573.1.
- D-Tagatose 1,6-biphosphate ⇌ Dihydroxyacetone phosphate + Glyceraldehyde 3-phosphate in the cytosol. Tagatose-bisphosphate aldolase (EC 4.1.2.40), no gene assigned.
- 2-Deoxy-D-ribose 1-phosphate ⇌ 2-Deoxy-D-ribose 5-phosphate in the cytosol. Phosphopentomutase 2 (deoxyribose) (EC 5.4.2.7), encoded by WP_075617631.1.
- H2O + Sucrose 6-phosphate → D-Fructose + D-Glucose 6-phosphate in the cytosol. Beta-fructofuranosidase (EC 3.2.1.26), encoded by WP_075618406.1.
- ATP + D-Fructose → ADP + D-Fructose 6-phosphate + H+ in the cytosol. Hexokinase (D-fructose:ATP) (EC 2.7.1.4), encoded by WP_075620294.1.
- D-Fructose 6-phosphate + H2O → D-Fructose + Phosphate in the cytosol. D-fructose 6-phosphate phosphatase, encoded by WP_075617927.1.
- D-Mannose 6-phosphate ⇌ D-Fructose 6-phosphate in the cytosol. Mannose-6-phosphate isomerase (EC 5.3.1.8), no gene assigned.
- D-Glucose 1-phosphate ⇌ D-Glucose 6-phosphate in the cytosol. Phosphoglucomutase (EC 5.4.2.5), encoded by WP_075619483.1.
- Formyl-CoA + Oxalate ⇌ Formate + Oxalyl-CoA in the cytosol. Formyl-CoA Transferase (EC 2.8.3.16), encoded by WP_075620082.1.
- ATP + D-Galactose ⇌ ADP + Alpha-D-Galactose 1-phosphate + H+ in the cytosol. Galactokinase (EC 2.7.1.6), encoded by WP_075617251.1.
- Galactitol 1-phosphate + NAD+ ⇌ H+ + NADH + D-Tagatose 6-phosphate in the cytosol. Galactitol-1-phosphate dehydrogenase (EC 1.1.1.251, 1.1.1.), encoded by WP_084544078.1.
- ATP + D-Tagatose 6-phosphate → ADP + H+ + D-Tagatose 1,6-biphosphate in the cytosol. Phosphofructokinase (EC 2.7.1.56), encoded by WP_075620053.1.
- H+ + Hydroxypyruvate + NADH → (R)-Glycerate + NAD+ in the cytosol. Hydroxypyruvate reductase (NADH) (EC 1.1.1.81), encoded by WP_075618851.1 or WP_075618906.1.
- 2-Hydroxy-3-oxopropanoate + H+ + NADH ⇌ (R)-Glycerate + NAD+ in the cytosol. Tartronate semialdehyde reductase (EC 1.1.1.60), encoded by WP_075617754.1.
- H+ + Hydroxypyruvate + NADPH → (R)-Glycerate + NADP+ in the cytosol. Hydroxypyruvate reductase (NADPH) (EC 1.1.1.81), encoded by WP_075618906.1.
- Myo-Inositol + NADP+ ⇌ H+ + NADPH + 2-Inosose in the cytosol. Ketoinositol reductase, encoded by WP_075620406.1.
- H2O + L-Lactaldehyde + NAD+ → 2 H+ + L-Lactate + NADH in the cytosol. Lactaldehyde dehydrogenase (EC 1.2.1.22), encoded by WP_075617829.1 or WP_075619573.1.
- H+ + NADPH + O2 + Phenylacetyl-CoA → H2O + NADP+ + Ring 1,2-epoxyphenylacetyl-CoA in the cytosol. Ring 1,2-phenylacetyl-CoA epoxidase (NADPH), no gene assigned.
- Ring 1,2-epoxyphenylacetyl-CoA ⇌ 2-oxepin-2(3H)-ylideneacetyl-CoA in the cytosol. Ring 1,2-epoxyphenylacetyl-CoA isomerase (oxepin-CoA forming), encoded by WP_075617828.1.
- 2-oxepin-2(3H)-ylideneacetyl-CoA + 2 H2O + NADP+ → 3-oxo-5,6-dehydrosuberyl-CoA + 2 H+ + NADPH in the cytosol. Oxepin-CoA hydrolase/ 3-oxo-5,6-dehydrosuberyl-CoA semialdehyde dehydrogenase (NADP+), no gene assigned.
- 3-oxo-5,6-dehydrosuberyl-CoA + CoA → 2,3-dehydroadipyl-CoA + Acetyl-CoA in the cytosol. 3-oxo-5,6-dehydrosuberyl-CoA thiolase (EC 2.3.1.223), encoded by WP_075617828.1 and WP_075618224.1.
- 2,3-dehydroadipyl-CoA + H2O ⇌ (3S)-3-Hydroxyadipyl-CoA in the cytosol. 2,3-dehydroadipyl-CoA hydratase (EC 4.2.1.17), no gene assigned.
- (3S)-3-Hydroxyadipyl-CoA + NAD+ ⇌ H+ + NADH + 3-Oxoadipyl-CoA in the cytosol. 3-hydroxyadipyl-CoA dehydrogenase (NAD+) (EC 1.1.1.35), encoded by WP_075619368.1.
- Acetoacetate + Acetyl-CoA → Acetoacetyl-CoA + Acetate in the cytosol. Acetyl-CoA:acetoacetyl-CoA transferase (EC 2.8.3.8), encoded by WP_075618845.1 and WP_075618846.1.
- Acetyl-CoA + Hexanoate (n-C6:0) → Acetate + Hexanoyl-CoA (n-C6:0CoA) in the cytosol. Acetyl-CoA:hexanoate-CoA transferase (EC 2.8.3.8), encoded by WP_075618845.1 and WP_075618846.1.
- 2-Phosphoglycolate + H2O → Glycolate + Phosphate in the cytosol. Phosphoglycolate phosphatase (EC 3.1.3.18), encoded by WP_075618502.1 or WP_075619847.1 or WP_075620434.1.
- D-Mannose 1-phosphate ⇌ D-Mannose 6-phosphate in the cytosol. Phosphomannomutase (EC 5.4.2.8), encoded by WP_075619931.1.
- H2O + D-Mannose 6-phosphate → D-Mannose + Phosphate in the cytosol. Mannose 6-phosphate phosphatase, encoded by WP_075617927.1 or WP_075619755.1.
- ATP + D-Mannose → ADP + H+ + D-Mannose 6-phosphate in the cytosol. Hexokinase (D-mannose:ATP) (EC 2.7.1.7), no gene assigned.
- 2-Oxobutanoate + CoA + Ferredoxin (oxidized form 4:2) ⇌ CO2 + H+ + Propanoyl-CoA + Ferredoxin (reduced form 4:2) in the cytosol. Pyruvate synthase, no gene assigned.
- 4-Methyl-2-oxopentanoate + CoA + Ferredoxin (oxidized form 4:2) ⇌ CO2 + H+ + Isovaleryl-CoA + Ferredoxin (reduced form 4:2) in the cytosol. 4-methyl-2-oxopentaoate dehydrogenase (ferredoxin), no gene assigned.
- Succinyl-CoA + 3-Methylbutanoic acid ⇌ Succinate + Isovaleryl-CoA in the cytosol. 3-oxoacid CoA-transferase (Succinyl-CoA: 3-methylbutanoate), encoded by WP_075618694.1.
- Propanoyl-CoA + Succinate → Propionate (n-C3:0) + Succinyl-CoA in the cytosol. Propanoyl-CoA: succinate CoA-transferase (EC 2.8.3.1), encoded by WP_075618189.1.
- Succinyl-CoA → (S)-Methylmalonyl-CoA in the cytosol. Methylmalonyl-CoA mutase, encoded by WP_075618030.1.
- (R)-Methylmalonyl-CoA ⇌ (S)-Methylmalonyl-CoA in the cytosol. Methylmalonyl-CoA epimerase (EC 5.1.99.1), encoded by WP_075618245.1.
- Succinyl-CoA → (R)-Methylmalonyl-CoA in the cytosol. Methylmalonyl-CoA mutase (EC 5.4.99.2), encoded by WP_075618030.1 or (WP_075618030.1 and WP_075618031.1).
- Phosphate + Propanoyl-CoA → CoA + Propanoyl phosphate in the cytosol. Phosphate acetyltransferase (EC 2.3.1.8), encoded by WP_075618425.1.
- Alpha-D-Ribose 1-phosphate ⇌ Alpha-D-Ribose 5-phosphate in the cytosol. Phosphopentomutase (EC 5.4.2, 5.4.2.2, 5.4.2.7), encoded by WP_075617631.1.
- H2O + Alpha-D-Ribose 5-phosphate → Phosphate + D-Ribose in the cytosol. Ribose 5-phosphate phosphatase, encoded by WP_075617927.1.
- ATP + D-Ribose → ADP + H+ + Alpha-D-Ribose 5-phosphate in the cytosol. Ribokinase (EC 2.7.1.15), encoded by WP_075618263.1 or WP_075619006.1.
- H2O + Sucrose → D-Fructose + D-Glucose in the cytosol. Sucrose hydrolyzing enzyme (EC 3.2.1.48), encoded by WP_075618406.1.
- UDPglucose ⇌ UDPgalactose in the cytosol. UDPglucose 4-epimerase (EC 5.1.3.2), encoded by WP_075618333.1 or WP_075618439.1 or WP_075618995.1 or WP_075619608.1.
- D-Xylose ⇌ D-Xylulose in the cytosol. Xylose isomerase (EC 5.3.1.5), no gene assigned.
- ATP + D-Xylulose → ADP + H+ + D-Xylulose 5-phosphate in the cytosol. Xylulokinase (EC 2.7.1.17), encoded by WP_084544077.1.
- Maltose + Maltohexaose → D-Glucose + Maltoheptaose in the cytosol. Amylomaltase (maltohexaose) (EC 2.4.1.25), no gene assigned.
- H2O + Maltoheptaose → D-Glucose + Maltohexaose in the cytosol. Maltodextrin glucosidase (maltoheptaose) (EC 3.2.1.20), encoded by WP_075617292.1.
- H2O + Maltohexaose → D-Glucose + Maltopentaose in the cytosol. Maltodextrin glucosidase (maltohexaose) (EC 3.2.1.20), encoded by WP_075617292.1.
- H2O + Maltopentaose → D-Glucose + Maltotetraose in the cytosol. Maltodextrin glucosidase (maltopentaose) (EC 3.2.1.74), encoded by WP_075617292.1.
- H2O + Maltotetraose → D-Glucose + Maltotriose in the cytosol. Maltodextrin glucosidase (maltotetraose), encoded by WP_075617292.1.
- H2O + Maltotriose → D-Glucose + Maltose in the cytosol. Maltodextrin glucosidase (maltotriose) (EC 3.2.1.20), encoded by WP_075617292.1.